Organism: Micromonas commoda
Source: MapMan bin assignment (PLAZA 5.0)

Genes assigned to this bin (1):
- MCO07G558

MapMan bin: Coenzyme metabolism > iron-sulfur cluster assembly machinery > mitochondrial ISC system > transfer phase > assembly factor (IBA57)
Identifier: 7.11.2.2.4
Parent bin: Coenzyme metabolism > iron-sulfur cluster assembly machinery > mitochondrial ISC system > transfer phase
